CDP-diacylglycerol biosynthesis in Notechis scutatus

Class: Phospholipid metabolism. Proteins placed by automatic annotation (unreviewed entries).

Sub-pathway: CDP-diacylglycerol from sn-glycerol 3-phosphate
Step 1 of 3: glycerol-3-phosphate 1-O-acyltransferase (EC 2.3.1.15). Genes: GPAM (A0A6J1TT54)
  sn-glycerol 3-phosphate + an acyl-CoA = a 1-acyl-sn-glycero-3-phosphate + CoA [RHEA:15325]
  sn-glycerol 3-phosphate + hexadecanoyl-CoA = 1-hexadecanoyl-sn-glycero-3-phosphate + CoA [RHEA:35723]
  sn-glycerol 3-phosphate + (9Z)-octadecenoyl-CoA = 1-(9Z-octadecenoyl)-sn-glycero-3-phosphate + CoA [RHEA:37199]
  dodecanoyl-CoA + sn-glycerol 3-phosphate = 1-dodecanoyl-sn-glycerol 3-phosphate + CoA [RHEA:35727]
  (9Z,12Z)-octadecadienoyl-CoA + sn-glycerol 3-phosphate = 1-(9Z,12Z)-octadecadienoyl-sn-glycero-3-phosphate + CoA [RHEA:37203]
  sn-glycerol 3-phosphate + octadecanoyl-CoA = 1-octadecanoyl-sn-glycero-3-phosphate + CoA [RHEA:37195]
  1-acyl-sn-glycero-3-phospho-(1'-sn-glycerol) + an acyl-CoA = a 1,2-diacyl-sn-glycero-3-phospho-(1'-sn-glycerol) + CoA [RHEA:33203]
Step 1 of 3: glycerol-3-phosphate 1-O-acyltransferase (EC 2.3.1.15). Genes: GPAM (A0A6J1TR28)
  sn-glycerol 3-phosphate + an acyl-CoA = a 1-acyl-sn-glycero-3-phosphate + CoA [RHEA:15325]
  sn-glycerol 3-phosphate + hexadecanoyl-CoA = 1-hexadecanoyl-sn-glycero-3-phosphate + CoA [RHEA:35723]
  sn-glycerol 3-phosphate + (9Z)-octadecenoyl-CoA = 1-(9Z-octadecenoyl)-sn-glycero-3-phosphate + CoA [RHEA:37199]
  (9Z,12Z)-octadecadienoyl-CoA + sn-glycerol 3-phosphate = 1-(9Z,12Z)-octadecadienoyl-sn-glycero-3-phosphate + CoA [RHEA:37203]
  dodecanoyl-CoA + sn-glycerol 3-phosphate = 1-dodecanoyl-sn-glycerol 3-phosphate + CoA [RHEA:35727]
  sn-glycerol 3-phosphate + octadecanoyl-CoA = 1-octadecanoyl-sn-glycero-3-phosphate + CoA [RHEA:37195]
  1-acyl-sn-glycero-3-phospho-(1'-sn-glycerol) + an acyl-CoA = a 1,2-diacyl-sn-glycero-3-phospho-(1'-sn-glycerol) + CoA [RHEA:33203]
Step 3 of 3: phosphatidate cytidylyltransferase (EC 2.7.7.41). Genes: TAMM41 (A0A6J1UZ92)
  a 1,2-diacyl-sn-glycero-3-phosphate + CTP + H(+) = a CDP-1,2-diacyl-sn-glycerol + diphosphate [RHEA:16229]
Step 3 of 3: phosphatidate cytidylyltransferase (EC 2.7.7.41). Genes: LOC113429912 (A0A6J1W5T5)
  a 1,2-diacyl-sn-glycero-3-phosphate + CTP + H(+) = a CDP-1,2-diacyl-sn-glycerol + diphosphate [RHEA:16229]
  1-octadecanoyl-2-(9Z,12Z-octadecadienoyl)-sn-glycero-3-phosphate + CTP + H(+) = 1-octadecanoyl-2-(9Z,12Z-octadecadienoyl)-sn-glycero-3-cytidine-5'-diphosphate + diphosphate [RHEA:45660]
  1-octadecanoyl-2-(5Z,8Z,11Z,14Z-eicosatetraenoyl)-sn-glycero-3-phosphate + CTP + H(+) = 1-octadecanoyl-2-(5Z,8Z,11Z,14Z-eicosatetraenoyl)-sn-glycero-3-cytidine-5'-diphosphate + diphosphate [RHEA:45648]
  1,2-di-(9Z,12Z-octadecadienoyl)-sn-glycero-3-phosphate + CTP + H(+) = 1,2-di-(9Z,12Z-octadecadienoyl)-sn-glycero-3-cytidine-5'-diphosphate + diphosphate [RHEA:45672]
  1,2-di-(5Z,8Z,11Z,14Z)-eicosatetraenoyl-sn-glycero-3-phosphate + CTP + H(+) = 1,2-di-(5Z,8Z,11Z,14Z-eicosatetraenoyl)-sn-glycero-3-cytidine-5'-diphosphate + diphosphate [RHEA:45656]
  1-hexadecanoyl-2-(5Z,8Z,11Z,14Z-eicosatetraenoyl)-sn-glycero-3-phosphate + CTP + H(+) = 1-hexadecanoyl-2-(5Z,8Z,11Z,14Z-eicosatetraenoyl)-sn-glycero-3-cytidine-5'-diphosphate + diphosphate [RHEA:45652]
  1-octadecanoyl-2-(9Z-octadecenoyl)-sn-glycero-3-phosphate + CTP + H(+) = 1-octadecanoyl-2-(9Z-octadecenoyl)-sn-glycero-3-cytidine-5'-diphosphate + diphosphate [RHEA:45664]
  1,2-di-(9Z-octadecenoyl)-sn-glycero-3-phosphate + CTP + H(+) = 1,2-di-(9Z-octadecenoyl)-sn-glycero-3-cytidine-5'-diphosphate + diphosphate [RHEA:45676]
  1-octadecanoyl-2-(4Z,7Z,10Z,13Z,16Z,19Z-docosahexaenoyl)-sn-glycero-3-phosphate + CTP + H(+) = 1-octadecanoyl-2-(4Z,7Z,10Z,13Z,16Z,19Z-docosahexaenoyl)-sn-glycero-3-cytidine-5'-diphosphate + diphosphate [RHEA:45668]
Step 3 of 3: phosphatidate cytidylyltransferase (EC 2.7.7.41). Genes: CDS1 (A0A6J1V9W6)
  a 1,2-diacyl-sn-glycero-3-phosphate + CTP + H(+) = a CDP-1,2-diacyl-sn-glycerol + diphosphate [RHEA:16229]
  1-octadecanoyl-2-(9Z-octadecenoyl)-sn-glycero-3-phosphate + CTP + H(+) = 1-octadecanoyl-2-(9Z-octadecenoyl)-sn-glycero-3-cytidine-5'-diphosphate + diphosphate [RHEA:45664]
  1-octadecanoyl-2-(5Z,8Z,11Z,14Z-eicosatetraenoyl)-sn-glycero-3-phosphate + CTP + H(+) = 1-octadecanoyl-2-(5Z,8Z,11Z,14Z-eicosatetraenoyl)-sn-glycero-3-cytidine-5'-diphosphate + diphosphate [RHEA:45648]
  1-octadecanoyl-2-(9Z,12Z-octadecadienoyl)-sn-glycero-3-phosphate + CTP + H(+) = 1-octadecanoyl-2-(9Z,12Z-octadecadienoyl)-sn-glycero-3-cytidine-5'-diphosphate + diphosphate [RHEA:45660]
  1-hexadecanoyl-2-(5Z,8Z,11Z,14Z-eicosatetraenoyl)-sn-glycero-3-phosphate + CTP + H(+) = 1-hexadecanoyl-2-(5Z,8Z,11Z,14Z-eicosatetraenoyl)-sn-glycero-3-cytidine-5'-diphosphate + diphosphate [RHEA:45652]
  1-octadecanoyl-2-(4Z,7Z,10Z,13Z,16Z,19Z-docosahexaenoyl)-sn-glycero-3-phosphate + CTP + H(+) = 1-octadecanoyl-2-(4Z,7Z,10Z,13Z,16Z,19Z-docosahexaenoyl)-sn-glycero-3-cytidine-5'-diphosphate + diphosphate [RHEA:45668]
  1,2-di-(5Z,8Z,11Z,14Z)-eicosatetraenoyl-sn-glycero-3-phosphate + CTP + H(+) = 1,2-di-(5Z,8Z,11Z,14Z-eicosatetraenoyl)-sn-glycero-3-cytidine-5'-diphosphate + diphosphate [RHEA:45656]
  1,2-di-(9Z-octadecenoyl)-sn-glycero-3-phosphate + CTP + H(+) = 1,2-di-(9Z-octadecenoyl)-sn-glycero-3-cytidine-5'-diphosphate + diphosphate [RHEA:45676]
  1,2-di-(9Z,12Z-octadecadienoyl)-sn-glycero-3-phosphate + CTP + H(+) = 1,2-di-(9Z,12Z-octadecadienoyl)-sn-glycero-3-cytidine-5'-diphosphate + diphosphate [RHEA:45672]

Not placed at a step:
Other members. Genes: CDS2 (A0A6J1VQ05)
